Intracellular auxin transport

Organism: Amborella trichopoda
Source: Plant Reactome R-ATR-8868949; GO: obsolete auxin homeostasis (GO:0010252)

Inferred computationally, by protein orthology, from the curated rice pathway; names of forms and residue numbers follow that pathway's proteins.

Parent pathway: Auxin transport

Steps (the source gives no order):

Step 1. PIN LIKES mediated auxin transport from endoplasmic reticulum to cytosol
Reaction: IAA [endoplasmic reticulum lumen] -> IAA [cytosol]
Catalysed by: PILS homolog auxin transporter [endoplasmic reticulum membrane], auxin transmembrane transporter activity
Where:
  IAA = indole-3-acetic acid
  PILS homolog auxin transporter = any of LOC18439716, LOC18428112, LOC18432440, LOC18445475

Step 2. IAA transport from vacuolar lumen to cytoplasm: WAT1 mediated
Reaction: IAA [plant-type vacuole lumen] -> IAA [cytosol]
Catalysed by: WAT1 [plant-type vacuole membrane], auxin transmembrane transporter activity

Genes (5): LOC18428112, LOC18432440, LOC18439716, LOC18445475, WAT1